DNA replication in Marinobacterium stanieri

Class: Genetic information processing. Proteins placed by automatic annotation (unreviewed entries).

Member: ribonucleoside-diphosphate reductase (EC 1.17.4.1). Genes: SAMN05421647_10123 (A0A1N6N5D7)
  a 2'-deoxyribonucleoside 5'-diphosphate + [thioredoxin]-disulfide + H2O = a ribonucleoside 5'-diphosphate + [thioredoxin]-dithiol [RHEA:23252]
Other members. Genes: SAMN05421647_10122 (A0A1N6N573)
